Pathway: One carbon pool by folate - Arcanobacterium wilhelmae
KEGG pathway awl00670
Organism: Arcanobacterium wilhelmae (Prokaryotes > Bacteria > Actinomycetota > Arcanobacterium)
Derived from the reference map by orthology, which does not show that the pathway is active here.
Class: Metabolism > Metabolism of cofactors and vitamins

C1-unit interconversion, prokaryotes (module M00140, partly present)
Step 1: Tetrahydrofolate <=> 5,10-Methylenetetrahydrofolate. 5,10-Methylenetetrahydrofolate + Glycine + H2O <=> Tetrahydrofolate + L-Serine (R00945, EC 2.1.2.1). Catalysed by glycine hydroxymethyltransferase: glyA (P8A24_02755).
Step 2: 5,10-Methylenetetrahydrofolate <=> 5,10-Methenyltetrahydrofolate. 5,10-Methylenetetrahydrofolate + NADP+ <=> 5,10-Methenyltetrahydrofolate + NADPH (R01220, EC 1.5.1.5). Catalysed by methylenetetrahydrofolate dehydrogenase (NADP+) / methenyltetrahydrofolate cyclohydrolase: P8A24_02760.
Step 3: 5,10-Methenyltetrahydrofolate <=> 10-Formyltetrahydrofolate. 5,10-Methenyltetrahydrofolate + H2O <=> 10-Formyltetrahydrofolate + H+ (R01655, EC 3.5.4.9). Catalysed by methylenetetrahydrofolate dehydrogenase (NADP+) / methenyltetrahydrofolate cyclohydrolase: P8A24_02760.
Step 4: 10-Formyltetrahydrofolate <=> Tetrahydrofolate. Reaction R00943. No gene is listed for this step.

Further reactions
5,10-Methylenetetrahydrofolate <=> Dihydrofolate. dUMP + 5,10-Methylenetetrahydrofolate <=> Dihydrofolate + dTMP (R02101, EC 2.1.1.45). Catalysed by thymidylate synthase: P8A24_06470.
Dihydrofolate <=> Tetrahydrofolate. Tetrahydrofolate + NAD+ <=> Dihydrofolate + NADH + H+ (R00936, EC 1.5.1.3). Catalysed by dihydrofolate reductase: P8A24_06475.
Dihydrofolate <=> Tetrahydrofolate. Tetrahydrofolate + NADP+ <=> Dihydrofolate + NADPH + H+ (R00939, EC 1.5.1.3). Catalysed by dihydrofolate reductase: P8A24_06475.
Folinic acid => 5,10-Methenyltetrahydrofolate. ATP + Folinic acid + H+ <=> ADP + Orthophosphate + 5,10-Methenyltetrahydrofolate (R02301, EC 6.3.3.2). Catalysed by 5-formyltetrahydrofolate cyclo-ligase: P8A24_01305.
10-Formyltetrahydrofolate => Tetrahydrofolate. L-Methionyl-tRNA + 10-Formyltetrahydrofolate <=> Tetrahydrofolate + N-Formylmethionyl-tRNA (R03940, EC 2.1.2.9). Catalysed by methionyl-tRNA formyltransferase: fmt (P8A24_04740).
Folate => Tetrahydrofolate. Tetrahydrofolate + 2 NAD+ <=> Folate + 2 NADH + 2 H+ (R00937, EC 1.5.1.3). Catalysed by dihydrofolate reductase: P8A24_06475.
Folate => Tetrahydrofolate. Tetrahydrofolate + 2 NADP+ <=> Folate + 2 NADPH + 2 H+ (R00940, EC 1.5.1.3). Catalysed by dihydrofolate reductase: P8A24_06475.
Folate <=> Dihydrofolate. Dihydrofolate + NAD+ <=> Folate + NADH + H+ (R02235, EC 1.5.1.3). Catalysed by dihydrofolate reductase: P8A24_06475.
Folate <=> Dihydrofolate. Dihydrofolate + NADP+ <=> Folate + NADPH + H+ (R02236, EC 1.5.1.3). Catalysed by dihydrofolate reductase: P8A24_06475.
